Pyridoxal 5'-phosphate salvage in Schistosoma bovis

Class: Cofactor metabolism. Proteins placed by automatic annotation (unreviewed entries).

Sub-pathway: pyridoxal 5'-phosphate from pyridoxine 5'-phosphate
Step 1 of 1: pyridoxal 5'-phosphate synthase (EC 1.4.3.5). Genes: DC041_0003689 (A0A430Q1J4)
  pyridoxine 5'-phosphate + O2 = pyridoxal 5'-phosphate + H2O2 [RHEA:15149]
  pyridoxamine 5'-phosphate + O2 + H2O = pyridoxal 5'-phosphate + H2O2 + NH4(+) [RHEA:15817]
